MapMan bin: Cytoskeleton organisation > microtubular network > Kinesin microtubule-based motor protein activities > motor protein (Kinesin-5)
Species: Utricularia gibba
Database: MapMan bin assignment (PLAZA 5.0)
Identifier: 20.1.3.4
Parent bin: Cytoskeleton organisation > microtubular network > Kinesin microtubule-based motor protein activities

Genes assigned to this bin (2):
- unitig_0.g1033
- unitig_8.g4041
